# Phototransduction - fly - Lutzomyia longipalpis
KEGG pathway lll04745
Organism: Lutzomyia longipalpis (Eukaryotes > Animals > Insects > Diptera)
The steps and any description are KEGG's general ones. This genome's genes are matched to them by orthology.
Only part of this genome's gene assignments is listed here.
Class: Organismal Systems > Sensory system

[Interactions and regulation (reference wiring, genes placed by orthology)]
- Plc21C binds inaD.
- inaD binds 129789743 [CALM].
- Galphaq/Ggamma30A activates Plc21C.
- Plc21C activates Diacylglycerol and D-myo-Inositol 1,4,5-trisphosphate.
- D-myo-Inositol 1,4,5-trisphosphate activates Itpr.
- Calcium cation binds 129789743 [CALM].

[Genes]
- Gprk1 (129795394): beta-adrenergic-receptor kinase [K00910; EC 2.7.11.15]
- 129789743: calmodulin-like isoform X1 [K02183]
- CaMKII (129793764): calcium/calmodulin-dependent protein kinase (CaM kinase) II [K04515; EC 2.7.11.17]
- Ggamma30A (129788468): guanine nucleotide-binding protein G(I)/G(S)/G(O) subunit gamma-13 [K04547]
- Galphaq (129792284): guanine nucleotide-binding protein G(q) subunit alpha [K04634]
- Itpr (129792073): inositol 1,4,5-triphosphate receptor type 1 [K04958]
- Plc21C (129790125): 1-phosphatidylinositol 4,5-bisphosphate phosphodiesterase classes I and II [K05858; EC 3.1.4.11]
- inaD (129788961): inactivation no afterpotential D protein [K13804]
- rdgC (129796070): serine/threonine-protein phosphatase with EF-hands [K13807; EC 3.1.3.16]
